Organism: Mucilaginibacter celer. Proteins placed by automatic annotation (unreviewed entries).

Other members. Genes: HYN43_008025 (A0A494VYJ2), HYN43_030015 (A0A494W6V4)

Pathway: UDP-alpha-D-xylose biosynthesis (nucleotide-sugar biosynthesis) in Mucilaginibacter celer.
